# Protein biosynthesis > ribosome biogenesis > large ribosomal subunit (LSU) > LSU processome > 60S ribosomal subunit cytoplasmic maturation > maturation factor (GDP1)

Organism: Elaeis guineensis
Source: MapMan bin assignment (PLAZA 5.0)

Genes assigned to this bin (1):
- p5.00_sc00002_p0425

Identifier: 17.1.2.2.3.7
Parent bin: Protein biosynthesis > ribosome biogenesis > large ribosomal subunit (LSU) > LSU processome > 60S ribosomal subunit cytoplasmic maturation
